# RNA degradation - Cupriavidus basilensis
KEGG pathway cbw03018
Organism: Cupriavidus basilensis (Prokaryotes > Bacteria > Betaproteobacteria > Cupriavidus)
Derived from the reference map by orthology, which does not show that the pathway is active here.
Class: Genetic Information Processing > Folding, sorting and degradation

Genes
RR42_m3648: Adenosine (5')-pentaphospho-(5'')-adenosine pyrophosphohydrolase [K08311; EC 3.6.1.-]
RR42_m2875: Ribonuclease E [K08300; EC 3.1.26.12]
RR42_m1275: Enolase [K01689; EC 4.2.1.11]
RR42_s2710: Enolase [K01689; EC 4.2.1.11]
RR42_m1133: Polyribonucleotide nucleotidyltransferase [K00962; EC 2.7.7.8]
RR42_m0591: ATP-dependent RNA helicase RhlE [K11927; EC 5.6.2.7]
RR42_m3010: ATP-dependent RNA helicase [K11927; EC 5.6.2.7]
RR42_m2647: 3'-to-5' exoribonuclease RNase R [K12573; EC 3.1.13.1]
RR42_m3922: ATP-dependent DNA helicase RecQ [K03654; EC 5.6.2.4]
RR42_m2700: Transcription termination factor Rho [K03628]
RR42_m3516: Chaperone protein DnaK [K04043]
RR42_m0843: Heat shock protein 60 family chaperone GroEL [K04077; EC 5.6.1.7]
RR42_m2658: RNA-binding protein Hfq [K03666]
RR42_s0593: hypothetical protein [K03666]
RR42_s1490: RNA-binding protein Hfq [K03666]
RR42_m2727: Polyphosphate kinase [K00937; EC 2.7.4.1]
RR42_s2235: Polyphosphate kinase [K00937; EC 2.7.4.1]
RR42_m0768: UDP-galactose-lipid carrier transferase [K22468; EC 2.7.4.34]
RR42_s3058: UDP-galactose-lipid carrier transferase [K22468; EC 2.7.4.34]
RR42_m3508: Poly(A) polymerase [K00970; EC 2.7.7.19]
